Organism: Panaeolus cyanescens. Proteins placed by automatic annotation (unreviewed entries).

Sub-pathway: glycerone phosphate from glycerol (oxidative route)
Step 2 of 2: glycerone kinase (EC 2.7.1.29); triokinase (EC 2.7.1.28). Genes: CVT24_007856 (A0A409VEQ4)
  dihydroxyacetone + ATP = dihydroxyacetone phosphate + ADP + H(+) [RHEA:15773]
  D-glyceraldehyde + ATP = D-glyceraldehyde 3-phosphate + ADP + H(+) [RHEA:13941]

Pathway: glycerol fermentation (polyol metabolism) in Panaeolus cyanescens.
